Organism: Daucus carota
Source: MapMan bin assignment (PLAZA 5.0)

Genes assigned to this bin (2):
- DCAR_001439
- DCAR_003836

MapMan bin: Protein translocation > nucleus > nucleocytoplasmic transport > nuclear pore complex (NPC) > transmembrane ring > nucleoporin (GP210)
Identifier: 23.5.1.1.4.1
Parent bin: Protein translocation > nucleus > nucleocytoplasmic transport > nuclear pore complex (NPC) > transmembrane ring
